Photosynthesis > calvin cycle > sedoheptulose-1,7-bisphosphatase
Beta vulgaris subsp. vulgaris, MapMan bin assignment (MapMan store resource 534)

Identifier: 1.2.8
Parent bin: Photosynthesis > calvin cycle

Genes assigned to this bin (1):
- bv2_024290_rmpf
